Organism: Maribacter spongiicola. Proteins placed by automatic annotation (unreviewed entries).

Sub-pathway: D-glyceraldehyde 3-phosphate and glycerone phosphate from D-glucose
Step 2 of 4: glucose-6-phosphate isomerase (EC 5.3.1.9). Genes: pgi (CLV90_3212, A0A4V3EQN9)
  alpha-D-glucose 6-phosphate = beta-D-fructose 6-phosphate [RHEA:11816]
Step 3 of 4: diphosphate--fructose-6-phosphate 1-phosphotransferase (EC 2.7.1.90). Genes: CLV90_2819 (A0A4R7K151)
  beta-D-fructose 6-phosphate + diphosphate = beta-D-fructose 1,6-bisphosphate + phosphate + H(+) [RHEA:13613]
Step 3 of 4: 6-phosphofructokinase (EC 2.7.1.11). Genes: pfkA (CLV90_1797, A0A4R7K1K1)
  beta-D-fructose 6-phosphate + ATP = beta-D-fructose 1,6-bisphosphate + ADP + H(+) [RHEA:16109]
Step 4 of 4: fructose-bisphosphate aldolase (EC 4.1.2.13). Genes: CLV90_0102 (A0A4V6Q2S8)
  beta-D-fructose 1,6-bisphosphate = D-glyceraldehyde 3-phosphate + dihydroxyacetone phosphate [RHEA:14729]

Sub-pathway: D-glyceraldehyde 3-phosphate from glycerone phosphate
Step 1 of 1: triose-phosphate isomerase (EC 5.3.1.1). Genes: tpiA (CLV90_1322, A0A4R7K7H4)
  D-glyceraldehyde 3-phosphate = dihydroxyacetone phosphate [RHEA:18585]

Sub-pathway: pyruvate from D-glyceraldehyde 3-phosphate
Step 2 of 5: phosphoglycerate kinase (EC 2.7.2.3). Genes: pgk (CLV90_0375, A0A4R7K554)
  (2R)-3-phosphoglycerate + ATP = (2R)-3-phospho-glyceroyl phosphate + ADP [RHEA:14801]
Step 3 of 5: phosphoglycerate mutase (2,3-diphosphoglycerate-dependent) (EC 5.4.2.11); phosphoglycerate mutase (2,3-diphosphoglycerate-independent) (EC 5.4.2.12). Genes: gpmI (CLV90_3494, A0A4R7JNU0)
  (2R)-2-phosphoglycerate = (2R)-3-phosphoglycerate [RHEA:15901]
Step 4 of 5: phosphopyruvate hydratase (EC 4.2.1.11). Genes: eno (CLV90_1161, A0A4R7K7P1)
  (2R)-2-phosphoglycerate = phosphoenolpyruvate + H2O [RHEA:10164]
Step 5 of 5: pyruvate kinase (EC 2.7.1.40). Genes: CLV90_0177 (A0A4R7K844)
  pyruvate + ATP = phosphoenolpyruvate + ADP + H(+) [RHEA:18157]

Pathway: glycolysis (carbohydrate degradation) in Maribacter spongiicola.
